Organism: Parapedobacter composti. Proteins placed by automatic annotation (unreviewed entries).

Member: ribonucleoside-diphosphate reductase (EC 1.17.4.1). Genes: SAMN05421747_101203 (A0A1I1DZ87), SAMN05421747_101204 (A0A1I1E0Q4)
  a 2'-deoxyribonucleoside 5'-diphosphate + [thioredoxin]-disulfide + H2O = a ribonucleoside 5'-diphosphate + [thioredoxin]-dithiol [RHEA:23252]

Pathway: DNA replication (genetic information processing) in Parapedobacter composti.
